Tetrahydrofolate biosynthesis in Desulfomonile tiedjei DSM 6799

Class: Cofactor biosynthesis. Proteins placed by automatic annotation (unreviewed entries).

Sub-pathway: 7,8-dihydrofolate from 2-amino-4-hydroxy-6-hydroxymethyl-7,8-dihydropteridine diphosphate and 4-aminobenzoate
Step 1 of 2: dihydropteroate synthase (EC 2.5.1.15). Genes: Desti_0092 (I4BZV0)
  (7,8-dihydropterin-6-yl)methyl diphosphate + 4-aminobenzoate = 7,8-dihydropteroate + diphosphate [RHEA:19949]
Step 2 of 2: tetrahydrofolate synthase (EC 6.3.2.17); dihydrofolate synthase (EC 6.3.2.12). Genes: Desti_5086 (I4CDQ5)
  (6S)-5,6,7,8-tetrahydrofolyl-(gamma-L-Glu)(n) + L-glutamate + ATP = (6S)-5,6,7,8-tetrahydrofolyl-(gamma-L-Glu)(n+1) + ADP + phosphate + H(+) [RHEA:10580]
  7,8-dihydropteroate + L-glutamate + ATP = 7,8-dihydrofolate + ADP + phosphate + H(+) [RHEA:23584]
  10-formyltetrahydrofolyl-(gamma-L-Glu)(n) + L-glutamate + ATP = 10-formyltetrahydrofolyl-(gamma-L-Glu)(n+1) + ADP + phosphate + H(+) [RHEA:51904]
  (6R)-5,10-methylenetetrahydrofolyl-(gamma-L-Glu)(n) + L-glutamate + ATP = (6R)-5,10-methylenetetrahydrofolyl-(gamma-L-Glu)(n+1) + ADP + phosphate + H(+) [RHEA:51912]

Not placed at a step:
Other members. Genes: Desti_3074 (I4C845)
